HNRNPK: predicted functional interactions
Reactome functional interaction network. Organism: Homo sapiens.

HNRNPK has a predicted functional interaction (classifier score) with API5 (0.95), CDK9 (0.88), CELF1 (0.92), CHD3 (0.88), CHD4 (0.88), CLN5 (0.96), CUL3 (0.92), DDX1 (0.95), DDX17 (0.93), DDX21 (0.96), DDX39A (0.95), DIDO1 (0.88), DKC1 (0.88), EED (0.91), EEF1D (0.88), ENO1 (0.89), FUBP1 (0.91), FUBP3 (0.92), GRB2 (0.91), GTF2I (0.88), HDAC2 (0.95), HDGF (0.93), HNRNPLL (0.91), HSPA5 (0.88), ILF3 (0.96), IQGAP1 (0.89), ITK (0.91), KHDRBS1 (0.96), KHSRP (0.90), KIF14 (0.88), LARP7 (0.93), LYN (0.91), MAP2K1 (0.88), MRGBP (0.88), NAA35 (0.89), NCK2 (0.91), PA2G4 (0.90), PABPC1 (0.97), PKM (0.88), POTEF (0.93), PRMT1 (0.92), QKI (0.92), RALY (0.91), RBM10 (0.88), RBM14 (0.95), RBM3 (0.91), RBM4 (0.93), RNF20 (0.89), SAFB (0.90), SMARCAD1 (0.88), SSB (0.95), SYNCRIP (0.97), TAF15 (0.95), TARDBP (0.97), TCEA2 (0.91), TOP1 (0.89), TRIM28 (0.95), WDR5 (0.91), WTAP (0.89), XRCC6 (0.96), XRN2 (0.97), YWHAB (0.94), YWHAE (0.89), YWHAQ (0.95), YWHAZ (0.89), ZFC3H1 (0.88), ZNF326 (0.92).